Nitrate reduction (assimilation) in Alterirhizorhabdus solaris

Class: Nitrogen metabolism. Proteins placed by automatic annotation (unreviewed entries).

Other members. Genes: FOY91_07935 (A0A558R6W2)
